Acetyl-CoA biosynthesis in Thermacetogenium phaeum DSM 12270

Class: Metabolic intermediate biosynthesis. Proteins placed by automatic annotation (unreviewed entries).

Sub-pathway: acetyl-CoA from acetate
Step 1 of 2: acetate kinase (EC 2.7.2.1). Genes: ackA (Tph_c10090, K4LGN2)
  acetate + ATP = acetyl phosphate + ADP [RHEA:11352]
